Organism: Rattus norvegicus (translated from human by orthology)
Evidence: text mining, prediction, high-throughput screens or automatic expansion of pathway diagrams; not curated as such by hand

Text-mined or predicted regulation:
1. Zfp433l induces transcription of [this gene product] [ExTRI; PMID 22178458]
2. Transcription factors without a cited paper, each regulates transcription of [this gene product]: A0A8I6GM82 [RegNetwork, TRED, DoRothEA confidence D]; Ep300 [ENCODE-distal]; Foxp1 [PAZAR, DoRothEA confidence D]; Mbd2 [ReMap, DoRothEA confidence D]

Target: Mmp23
Identifier: O88272
Protein name: Matrix metalloproteinase-23